Organism: Oryza sativa ssp. indica
Source: MapMan bin assignment (PLAZA 5.0)

Genes assigned to this bin (2):
- OsR498G0408663600.01
- OsR498G0203758400.01

MapMan bin: Redox homeostasis > glutathione-based redox regulation > glutathione degradation > gamma-glutamyl cyclotransferase
Identifier: 10.3.2.1
Parent bin: Redox homeostasis > glutathione-based redox regulation > glutathione degradation
